MapMan bin: Cytoskeleton organisation > microfilament network > actin polymerisation > SCAR/WAVE ARP2/3-activating complex
Species: Beta vulgaris subsp. vulgaris
Database: MapMan bin assignment (MapMan store resource 534)
Identifier: 20.2.2.2
Parent bin: Cytoskeleton organisation > microfilament network > actin polymerisation
Child terms with annotated genes: Cytoskeleton organisation > microfilament network > actin polymerisation > SCAR/WAVE ARP2/3-activating complex > component PIROGI (1); Cytoskeleton organisation > microfilament network > actin polymerisation > SCAR/WAVE ARP2/3-activating complex > component NAP1 (1); Cytoskeleton organisation > microfilament network > actin polymerisation > SCAR/WAVE ARP2/3-activating complex > component BRK1 (1); Cytoskeleton organisation > microfilament network > actin polymerisation > SCAR/WAVE ARP2/3-activating complex > component SCAR (2); Cytoskeleton organisation > microfilament network > actin polymerisation > SCAR/WAVE ARP2/3-activating complex > component ABIL (3)

Cytoskeleton organisation > microfilament network > actin polymerisation > SCAR/WAVE ARP2/3-activating complex > component PIROGI (1):
bv4_077110_ricr

Cytoskeleton organisation > microfilament network > actin polymerisation > SCAR/WAVE ARP2/3-activating complex > component NAP1 (1):
bv9_209930_tdrf

Cytoskeleton organisation > microfilament network > actin polymerisation > SCAR/WAVE ARP2/3-activating complex > component BRK1 (1):
bv6_152850_nqkp

Cytoskeleton organisation > microfilament network > actin polymerisation > SCAR/WAVE ARP2/3-activating complex > component SCAR (2):
bv7_157890_zsir, bv8_180870_orjq

Cytoskeleton organisation > microfilament network > actin polymerisation > SCAR/WAVE ARP2/3-activating complex > component ABIL (3):
- bv8_196680_sdec
- bv1_003820_kwau
- bv3_051750_qzuz
